Tekt3
Organism: Rattus norvegicus (translated from human by orthology)
Identifier: Q4V8G8
Protein name: Tektin-3

Regulation collected from pathway and interaction resources:
- Binding partners, no direction known: Spag8 [HuRI, IntAct; PMID 32296183]; Traf2 [HuRI, IntAct; PMID 25416956, 32296183]